A KEGG organism pathway
Organism: Leptopilina heterotoma (Eukaryotes > Animals > Insects > Hymenoptera)
Derived from the reference map by orthology, which does not show that the pathway is active here.
Only part of this genome's gene assignments is listed here.

Reaction sequence 1 (genes listed for only part of it):
Step 1: L-Tryptophan => 5-Hydroxy-L-tryptophan. Tetrahydrobiopterin + L-Tryptophan + Oxygen <=> 5-Hydroxy-L-tryptophan + Dihydrobiopterin + H2O (R01814, EC 1.14.16.4). Catalysed by tryptophan 5-monooxygenase: Trhn (122497926).
Step 2: 5-Hydroxy-L-tryptophan => Serotonin. 5-Hydroxy-L-tryptophan <=> Serotonin + CO2 (R02701, EC 4.1.1.28). Catalysed by aromatic-L-amino-acid/L-tryptophan decarboxylase: 122507893, 122507898.
Step 3: Serotonin => N-Acetylserotonin. Reaction R02911.
Step 4: N-Acetylserotonin => Melatonin. Reaction R03130.

Further reactions:
- L-Tryptophan => L-Formylkynurenine. L-Tryptophan + Oxygen <=> L-Formylkynurenine (R00678, EC 1.13.11.11). Catalysed by tryptophan 2,3-dioxygenase: vermilion (122510875).
- L-Formylkynurenine => L-Kynurenine. L-Formylkynurenine + H2O <=> Formate + L-Kynurenine (R01959, EC 3.5.1.9). Catalysed by arylformamidase: KFase (122507020).
- L-Kynurenine => 3-Hydroxy-L-kynurenine. L-Kynurenine + Oxygen + NADPH + H+ <=> 3-Hydroxy-L-kynurenine + NADP+ + H2O (R01960, EC 1.14.13.9). Catalysed by kynurenine 3-monooxygenase: cn (122510118).
- L-Tryptophan => Tryptamine. L-Tryptophan <=> Tryptamine + CO2 (R00685, EC 4.1.1.105, 4.1.1.28). Catalysed by aromatic-L-amino-acid/L-tryptophan decarboxylase: 122507893, 122507898.
- 3-Hydroxyanthranilate => Cinnavalininate. 2 3-Hydroxyanthranilate + 4 Oxygen <=> Cinnavalininate + 2 Superoxide + 2 Hydrogen peroxide + 2 H+ (R02670, EC 1.11.1.6). Catalysed by catalase: Cat (122505456), 122512119.
- Indole-3-acetaldehyde => Indole-3-acetate. Indole-3-acetaldehyde + NAD+ + H2O <=> Indole-3-acetate + NADH + H+ (R02678, EC 1.2.1.3). Catalysed by aldehyde dehydrogenase (NAD+): 122498064, 122498066, Aldh (122498554); aldehyde dehydrogenase family 7 member A1: Aldh7A1 (122498710).
- Formylanthranilate => Anthranilate. Formylanthranilate + H2O <=> Formate + Anthranilate (R00988, EC 3.5.1.9). Catalysed by arylformamidase: KFase.
- L-Kynurenine => 4-(2-Aminophenyl)-2,4-dioxobutanoate. L-Kynurenine + 2-Oxoglutarate <=> 4-(2-Aminophenyl)-2,4-dioxobutanoate + L-Glutamate (R01956, EC 2.6.1.7). Catalysed by kynurenine---oxoglutarate transaminase / cysteine-S-conjugate beta-lyase / glutamine---phenylpyruvate transaminase: Kyat (122511512); kynurenine/2-aminoadipate aminotransferase: 122503019, 122504813.
- 3-Hydroxy-L-kynurenine => 4-(2-Amino-3-hydroxyphenyl)-2,4-dioxobutanoate. 3-Hydroxy-L-kynurenine + 2-Oxoglutarate <=> 4-(2-Amino-3-hydroxyphenyl)-2,4-dioxobutanoate + L-Glutamate (R04171, EC 2.6.1.7). Catalysed by kynurenine---oxoglutarate transaminase / cysteine-S-conjugate beta-lyase / glutamine---phenylpyruvate transaminase: Kyat; kynurenine/2-aminoadipate aminotransferase: 122503019, 122504813.
- 2-Oxoadipate => Glutaryl-CoA. 2-Oxoadipate + CoA + NAD+ <=> Glutaryl-CoA + CO2 + NADH + H+ (R01933, EC 1.2.1.-). Catalysed by dihydrolipoyl dehydrogenase: 122497844; 2-oxoglutarate dehydrogenase E2 component (dihydrolipoamide succinyltransferase): 122498443; 2-oxoadipate dehydrogenase E1 component: 122510130.
- Glutaryl-CoA => Crotonoyl-CoA. Glutaryl-CoA + Electron-transferring flavoprotein <=> Crotonoyl-CoA + Reduced electron-transferring flavoprotein + CO2 (R02488, EC 1.3.8.6). Catalysed by glutaryl-CoA dehydrogenase: 122501369.
- Crotonoyl-CoA => (S)-3-Hydroxybutanoyl-CoA. (S)-3-Hydroxybutanoyl-CoA <=> Crotonoyl-CoA + H2O (R03026, EC 4.2.1.17). Catalysed by enoyl-CoA hydratase: Echs1 (122500802); enoyl-CoA hydratase / long-chain 3-hydroxyacyl-CoA dehydrogenase: Mtpalpha (122498904).
- Acetoacetyl-CoA => Acetyl-CoA. 2 Acetyl-CoA <=> CoA + Acetoacetyl-CoA (R00238, EC 2.3.1.9). Catalysed by acetyl-CoA C-acetyltransferase: Acat1 (122512262), Acat2 (122512768).
- 5-Hydroxy-N-formylkynurenine => 5-Hydroxykynurenine. 5-Hydroxy-N-formylkynurenine + H2O <=> 5-Hydroxykynurenine + Formate (R04911, EC 3.5.1.9). Catalysed by arylformamidase: KFase.
- 5-Hydroxykynurenine => 5-Hydroxykynurenamine. 5-Hydroxykynurenamine + CO2 <=> 5-Hydroxykynurenine (R04909, EC 4.1.1.28). Catalysed by aromatic-L-amino-acid/L-tryptophan decarboxylase: 122507893, 122507898.
- 5-Hydroxyindoleacetaldehyde => 5-Hydroxyindoleacetate. 5-Hydroxyindoleacetaldehyde + NAD+ + H2O <=> 5-Hydroxyindoleacetate + H+ + NADH (R04903, EC 1.2.1.3). Catalysed by aldehyde dehydrogenase (NAD+): 122498064, 122498066, Aldh; aldehyde dehydrogenase family 7 member A1: Aldh7A1.

Name of this pathway: Tryptophan metabolism - Leptopilina heterotoma
KEGG pathway lht00380
Class: Metabolism > Amino acid metabolism
